EMBL GEMs Parafilimonas terrae DSM 28286: Central Metabolism
Organism: Parafilimonas terrae DSM 28286
6 reactions and 12 genes.
The model file names no subsystems; reactions are grouped by the subsystem or pathway that their identifiers have in BiGG, VMH, KEGG or MetaCyc, so a group may be only a fragment of its pathway.

reaction | equation | compartment | EC | gene rule | PMID
G3PD: Glycerol-3-phosphate dehydrogenase (FAD) | Flavin adenine dinucleotide oxidized + Glycerol 3-phosphate -> Dihydroxyacetone phosphate + Flavin adenine dinucleotide reduced | cytosol | 1.1.99.5 | WP_090653845.1 | -
GHBDHy: Gamma-hydroxybutyrate dehydrogenase (NADPH) | H+ + Nicotinamide adenine dinucleotide phosphate - reduced + Succinic semialdehyde <-> Gamma-hydroxybutyrate + Nicotinamide adenine dinucleotide phosphate | cytosol | 1.1.1.-, 1.1.1. | WP_090658788.1 | -
IBTMr: Isobutyryl-CoA mutase | Butanoyl-CoA <-> Isobutyryl-CoA | cytosol | 5.4.99.13 | WP_090661086.1 and WP_090661882.1 | -
INS2D: Inositol 2-dehydrogenase | Myo-Inositol + Nicotinamide adenine dinucleotide -> H+ + Nicotinamide adenine dinucleotide - reduced + 2-Inosose | cytosol | 1.1.1.18 | WP_090654472.1 or WP_090658616.1 or WP_090661780.1 | -
OCOAT1: 3-oxoacid CoA-transferase (Succinyl-CoA: acetoacetate) | Acetoacetate + Succinyl-CoA -> Acetoacetyl-CoA + Succinate | cytosol | 2.8.3.5 | WP_090657664.1 or (WP_090657357.1 and WP_090657664.1) | -
FRD2rpp: Fumarate reductase / succinate dehydrogenase (irreversible) (periplasmic, membrane potential dissipating) | Menaquinone 8 [cytosol] + Succinate [cytosol] + 2 H+ [periplasm] -> Fumarate [cytosol] + 2 H+ [cytosol] + Menaquinol 8 [cytosol] | several | - | WP_090654553.1 and WP_090654555.1 and WP_090654558.1 | -

Genes: WP_090654553.1, WP_090654555.1, WP_090654558.1, WP_090653845.1, WP_090658788.1, WP_090661086.1, WP_090661882.1, WP_090654472.1, WP_090658616.1, WP_090661780.1, WP_090657664.1, WP_090657357.1